MapMan bin: Solute transport > primary active transport > VHP PPase family
Species: Quercus lobata
Database: MapMan bin assignment (PLAZA 5.0)
Identifier: 24.1.4
Parent bin: Solute transport > primary active transport
Child terms with annotated genes: Solute transport > primary active transport > VHP PPase family > proton-translocating pyrophosphatase (VHP1) (4); Solute transport > primary active transport > VHP PPase family > proton-translocating pyrophosphatase (VHP2) (1)

Solute transport > primary active transport > VHP PPase family > proton-translocating pyrophosphatase (VHP1) (4):
LOC115991818, QL02p090412, QL03p013448, QL03p040060

Solute transport > primary active transport > VHP PPase family > proton-translocating pyrophosphatase (VHP2) (1):
QL05p088440
